Organism: Mangrovimonas spongiae. Proteins placed by automatic annotation (unreviewed entries).

Member: phosphatidylglycerol--prolipoprotein diacylglyceryl transferase (EC 2.5.1.145). Genes: lgt (EJA19_06385, A0A428K2G0)
  L-cysteinyl-[prolipoprotein] + a 1,2-diacyl-sn-glycero-3-phospho-(1'-sn-glycerol) = an S-1,2-diacyl-sn-glyceryl-L-cysteinyl-[prolipoprotein] + sn-glycerol 1-phosphate + H(+) [RHEA:56712]

Pathway: lipoprotein biosynthesis (diacylglyceryl transfer) (protein modification) in Mangrovimonas spongiae.
